Pathway: Dioxin degradation - Ktedonosporobacter rubrisoli
KEGG pathway kbs00621
Organism: Ktedonosporobacter rubrisoli (Prokaryotes > Bacteria > Chloroflexota > Ktedonosporobacter)
Derived from the reference map by orthology, which does not show that the pathway is active here.
Class: Metabolism > Xenobiotics biodegradation and metabolism

Dioxins and dioxin-like compounds, including PCDDs, PCDFs and PCBs, are persistent organic pollutants (POPs) that are resistant to environmental degradation. However, POPs can be degraded by certain microorganisms with acquisition of a novel set of enzymes, such as biphenyl degradation by Paraburkholderia xenovorans LB400 involving four novel enzymes encoded in operon-like structures. DDT, another POP, and carbazol are also known to be degraded in similar pathways.

## Reactions
  2-Hydroxy-2,4-pentadienoate => 4-Hydroxy-2-oxopentanoate. 2-Hydroxy-2,4-pentadienoate + H2O <=> 4-Hydroxy-2-oxopentanoate (R02601, EC 4.2.1.80). Catalysed by 2-keto-4-pentenoate hydratase: EPA93_12000.
  4-Hydroxy-2-oxopentanoate => Pyruvate + Acetaldehyde. Acetaldehyde + Pyruvate <=> 4-Hydroxy-2-oxopentanoate (R00750, EC 4.1.3.39). Catalysed by 4-hydroxy 2-oxovalerate aldolase: dmpG (EPA93_11945).
  Acetaldehyde => Acetyl-CoA. Acetaldehyde + CoA + NAD+ <=> Acetyl-CoA + NADH + H+ (R00228, EC 1.2.1.10). Catalysed by acetaldehyde dehydrogenase: EPA93_11950.
  2-Hydroxymuconate <=> gamma-Oxalocrotonate (R03966, EC 5.3.2.6). Catalysed by 4-oxalocrotonate tautomerase: EPA93_05970.
